A KEGG organism pathway
Organism: Brucella pseudogrignonensis (Prokaryotes > Bacteria > Alphaproteobacteria > Brucella)
The steps and any description are KEGG's general ones. This genome's genes are matched to them by orthology.

[Reaction sequence 1]
1) L-Leucine <=> 4-Methyl-2-oxopentanoate. L-Leucine + 2-Oxoglutarate <=> 4-Methyl-2-oxopentanoate + L-Glutamate (R01090, EC 2.6.1.42). Catalysed by branched-chain amino acid aminotransferase: A8A54_07150, A8A54_14430.
2) 4-Methyl-2-oxopentanoate + Enzyme N6-(lipoyl)lysine => [Dihydrolipoyllysine-residue (2-methylpropanoyl)transferase] S-(3-methylbutanoyl)dihydrolipoyllysine. 4-Methyl-2-oxopentanoate + Thiamin diphosphate <=> 3-Methyl-1-hydroxybutyl-ThPP + CO2 (R07601, EC 1.2.4.4). Catalysed by 2-oxoisovalerate dehydrogenase E1 component subunit alpha: A8A54_13975; 2-oxoisovalerate dehydrogenase E1 component subunit beta: A8A54_13970; 2-oxoisovalerate dehydrogenase E1 component: A8A54_12095. Then: 3-Methyl-1-hydroxybutyl-ThPP + Enzyme N6-(lipoyl)lysine <=> [Dihydrolipoyllysine-residue (2-methylpropanoyl)transferase] S-(3-methylbutanoyl)dihydrolipoyllysine + Thiamin diphosphate (R07602, EC 1.2.4.4). Catalysed by 2-oxoisovalerate dehydrogenase E1 component subunit alpha: A8A54_13975; 2-oxoisovalerate dehydrogenase E1 component subunit beta: A8A54_13970; 2-oxoisovalerate dehydrogenase E1 component: A8A54_12095.
3) [Dihydrolipoyllysine-residue (2-methylpropanoyl)transferase] S-(3-methylbutanoyl)dihydrolipoyllysine => 3-Methylbutanoyl-CoA + Enzyme N6-(dihydrolipoyl)lysine. 3-Methylbutanoyl-CoA + Enzyme N6-(dihydrolipoyl)lysine <=> CoA + [Dihydrolipoyllysine-residue (2-methylpropanoyl)transferase] S-(3-methylbutanoyl)dihydrolipoyllysine (R04097, EC 2.3.1.168). Catalysed by 2-oxoisovalerate dehydrogenase E2 component (dihydrolipoyl transacylase): A8A54_13965.
4) Enzyme N6-(dihydrolipoyl)lysine => Enzyme N6-(lipoyl)lysine. Enzyme N6-(dihydrolipoyl)lysine + NAD+ <=> Enzyme N6-(lipoyl)lysine + NADH + H+ (R07618, EC 1.8.1.4). Catalysed by dihydrolipoyl dehydrogenase: A8A54_05235, A8A54_13960, A8A54_17095.
5) From the product of step 3: 3-Methylbutanoyl-CoA => 3-Methylcrotonyl-CoA. 3-Methylbutanoyl-CoA + FAD <=> 3-Methylcrotonyl-CoA + FADH2 (R04095, EC 1.3.8.4, 1.3.8.7). Catalysed by acyl-CoA dehydrogenase: A8A54_19025; isovaleryl-CoA dehydrogenase: A8A54_18365.
6) 3-Methylcrotonyl-CoA => 3-Methylglutaconyl-CoA. ATP + 3-Methylcrotonyl-CoA + HCO3- <=> ADP + Orthophosphate + 3-Methylglutaconyl-CoA (R04138, EC 6.4.1.4). Catalysed by 3-methylcrotonyl-CoA carboxylase alpha subunit: A8A54_18375; 3-methylcrotonyl-CoA carboxylase beta subunit: A8A54_18370.
7) 3-Methylglutaconyl-CoA <=> (S)-3-Hydroxy-3-methylglutaryl-CoA. (S)-3-Hydroxy-3-methylglutaryl-CoA <=> 3-Methylglutaconyl-CoA + H2O (R02085, EC 4.2.1.18). Catalysed by methylglutaconyl-CoA hydratase: A8A54_18385.
8) (S)-3-Hydroxy-3-methylglutaryl-CoA => Acetoacetate. (S)-3-Hydroxy-3-methylglutaryl-CoA <=> Acetyl-CoA + Acetoacetate (R01360, EC 4.1.3.4). Catalysed by hydroxymethylglutaryl-CoA lyase: A8A54_18380.

[Reaction sequence 2]
1) Propanoyl-CoA => (S)-Methylmalonyl-CoA. ATP + Propanoyl-CoA + HCO3- <=> ADP + Orthophosphate + (S)-Methylmalonyl-CoA (R01859, EC 6.4.1.3). Catalysed by propionyl-CoA carboxylase alpha subunit: A8A54_05535; propionyl-CoA carboxylase beta subunit: A8A54_05530.
2) (S)-Methylmalonyl-CoA <=> (R)-Methylmalonyl-CoA. (R)-Methylmalonyl-CoA <=> (S)-Methylmalonyl-CoA (R02765, EC 5.1.99.1). Catalysed by methylmalonyl-CoA/ethylmalonyl-CoA epimerase: A8A54_03660.
3) (R)-Methylmalonyl-CoA <=> Succinyl-CoA (R00833, EC 5.4.99.2). Catalysed by methylmalonyl-CoA mutase: A8A54_05540.

[Further reactions]
  3-Methyl-2-oxobutanoic acid + Thiamin diphosphate => 2-Methyl-1-hydroxypropyl-ThPP. 3-Methyl-2-oxobutanoic acid + Thiamin diphosphate <=> 2-Methyl-1-hydroxypropyl-ThPP + CO2 (R07599, EC 1.2.4.4). Catalysed by 2-oxoisovalerate dehydrogenase E1 component subunit alpha: A8A54_13975; 2-oxoisovalerate dehydrogenase E1 component subunit beta: A8A54_13970; 2-oxoisovalerate dehydrogenase E1 component: A8A54_12095.
  2-Methyl-1-hydroxypropyl-ThPP + Enzyme N6-(lipoyl)lysine <=> [Dihydrolipoyllysine-residue (2-methylpropanoyl)transferase] S-(2-methylpropanoyl)dihydrolipoyllysine + Thiamin diphosphate (R07600, EC 1.2.4.4). Catalysed by 2-oxoisovalerate dehydrogenase E1 component subunit alpha: A8A54_13975; 2-oxoisovalerate dehydrogenase E1 component subunit beta: A8A54_13970; 2-oxoisovalerate dehydrogenase E1 component: A8A54_12095.
  (S)-3-Methyl-2-oxopentanoic acid + Thiamin diphosphate => 2-Methyl-1-hydroxybutyl-ThPP. (S)-3-Methyl-2-oxopentanoic acid + Thiamin diphosphate <=> 2-Methyl-1-hydroxybutyl-ThPP + CO2 (R07603, EC 1.2.4.4). Catalysed by 2-oxoisovalerate dehydrogenase E1 component subunit alpha: A8A54_13975; 2-oxoisovalerate dehydrogenase E1 component subunit beta: A8A54_13970; 2-oxoisovalerate dehydrogenase E1 component: A8A54_12095.
  Enzyme N6-(lipoyl)lysine + 2-Methyl-1-hydroxybutyl-ThPP => [Dihydrolipoyllysine-residue (2-methylpropanoyl)transferase] S-(2-methylbutanoyl)dihydrolipoyllysine + Thiamin diphosphate. 2-Methyl-1-hydroxybutyl-ThPP + Enzyme N6-(lipoyl)lysine <=> [Dihydrolipoyllysine-residue (2-methylpropanoyl)transferase] S-(2-methylbutanoyl)dihydrolipoyllysine + Thiamin diphosphate (R07604, EC 1.2.4.4). Catalysed by 2-oxoisovalerate dehydrogenase E1 component subunit alpha: A8A54_13975; 2-oxoisovalerate dehydrogenase E1 component subunit beta: A8A54_13970; 2-oxoisovalerate dehydrogenase E1 component: A8A54_12095.
  [Dihydrolipoyllysine-residue (2-methylpropanoyl)transferase] S-(2-methylbutanoyl)dihydrolipoyllysine => (S)-2-Methylbutanoyl-CoA + Enzyme N6-(dihydrolipoyl)lysine. (S)-2-Methylbutanoyl-CoA + Enzyme N6-(dihydrolipoyl)lysine <=> CoA + [Dihydrolipoyllysine-residue (2-methylpropanoyl)transferase] S-(2-methylbutanoyl)dihydrolipoyllysine (R03174, EC 2.3.1.168). Catalysed by 2-oxoisovalerate dehydrogenase E2 component (dihydrolipoyl transacylase): A8A54_13965.
  (S)-2-Methylbutanoyl-CoA => 2-Methylbut-2-enoyl-CoA. (S)-2-Methylbutanoyl-CoA + Acceptor <=> 2-Methylbut-2-enoyl-CoA + Reduced acceptor (R03172, EC 1.3.8.7). Catalysed by acyl-CoA dehydrogenase: A8A54_19025.
  2-Methylbut-2-enoyl-CoA => (2S,3S)-3-Hydroxy-2-methylbutanoyl-CoA. (2S,3S)-3-Hydroxy-2-methylbutanoyl-CoA <=> 2-Methylbut-2-enoyl-CoA + H2O (R04204, EC 4.2.1.17). Catalysed by enoyl-CoA hydratase: A8A54_12085, A8A54_18185; 3-hydroxyacyl-CoA dehydrogenase / enoyl-CoA hydratase / 3-hydroxybutyryl-CoA epimerase: A8A54_15280.
  (2S,3S)-3-Hydroxy-2-methylbutanoyl-CoA <=> 2-Methylacetoacetyl-CoA. (2S,3S)-3-Hydroxy-2-methylbutanoyl-CoA + NAD+ <=> 2-Methylacetoacetyl-CoA + NADH + H+ (R04203, EC 1.1.1.35). Catalysed by 3-hydroxyacyl-CoA dehydrogenase / enoyl-CoA hydratase / 3-hydroxybutyryl-CoA epimerase: A8A54_15280.
  Acetyl-CoA <=> Acetoacetyl-CoA. 2 Acetyl-CoA <=> CoA + Acetoacetyl-CoA (R00238, EC 2.3.1.9). Catalysed by acetyl-CoA C-acetyltransferase: A8A54_07890, A8A54_09015, A8A54_15285.
  [Dihydrolipoyllysine-residue (2-methylpropanoyl)transferase] S-(2-methylpropanoyl)dihydrolipoyllysine => 2-Methylpropanoyl-CoA + Enzyme N6-(dihydrolipoyl)lysine. 2-Methylpropanoyl-CoA + Enzyme N6-(dihydrolipoyl)lysine <=> CoA + [Dihydrolipoyllysine-residue (2-methylpropanoyl)transferase] S-(2-methylpropanoyl)dihydrolipoyllysine (R02662, EC 2.3.1.168). Catalysed by 2-oxoisovalerate dehydrogenase E2 component (dihydrolipoyl transacylase): A8A54_13965.
  2-Methylpropanoyl-CoA => 2-Methylprop-2-enoyl-CoA. 2-Methylpropanoyl-CoA + Acceptor <=> 2-Methylprop-2-enoyl-CoA + Reduced acceptor (R02661, EC 1.3.8.7). Catalysed by acyl-CoA dehydrogenase: A8A54_19025.
  2-Methylprop-2-enoyl-CoA => (S)-3-Hydroxyisobutyryl-CoA. 2-Methylprop-2-enoyl-CoA + H2O <=> (S)-3-Hydroxyisobutyryl-CoA (R04224, EC 4.2.1.17). Catalysed by enoyl-CoA hydratase: A8A54_12085, A8A54_18185; 3-hydroxyacyl-CoA dehydrogenase / enoyl-CoA hydratase / 3-hydroxybutyryl-CoA epimerase: A8A54_15280.
  (S)-3-Hydroxyisobutyrate <=> (S)-Methylmalonate semialdehyde. (S)-3-Hydroxyisobutyrate + NAD+ <=> (S)-Methylmalonate semialdehyde + NADH + H+ (R05066, EC 1.1.1.31). Catalysed by 3-hydroxyisobutyrate dehydrogenase: A8A54_06200.
  (S)-Methylmalonate semialdehyde => Methylmalonate. (S)-Methylmalonate semialdehyde + NAD+ + H2O <=> Methylmalonate + NADH + H+ (R03869, EC 1.2.1.3). Catalysed by aldehyde dehydrogenase (NAD+): A8A54_03515, A8A54_13420, A8A54_14450, A8A54_20355.
  3-Methylcrotonyl-CoA <=> 3-Hydroxyisovaleryl-CoA. 3-Hydroxyisovaleryl-CoA <=> 3-Methylcrotonyl-CoA + H2O (R04137, EC 4.2.1.17). Catalysed by enoyl-CoA hydratase: A8A54_12085, A8A54_18185; 3-hydroxyacyl-CoA dehydrogenase / enoyl-CoA hydratase / 3-hydroxybutyryl-CoA epimerase: A8A54_15280.
  Acetoacetate => Acetoacetyl-CoA. ATP + Acetoacetate + CoA <=> AMP + Diphosphate + Acetoacetyl-CoA (R01357, EC 6.2.1.16). Catalysed by acetoacetyl-CoA synthetase: A8A54_18360.
  L-Valine <=> 3-Methyl-2-oxobutanoic acid. L-Valine + 2-Oxoglutarate <=> 3-Methyl-2-oxobutanoic acid + L-Glutamate (R01214, EC 2.6.1.42). Catalysed by branched-chain amino acid aminotransferase: A8A54_07150, A8A54_14430.
  2-Methyl-3-oxopropanoate => Propanoyl-CoA. 2-Methyl-3-oxopropanoate + CoA + NAD+ <=> Propanoyl-CoA + CO2 + NADH + H+ (R00922, EC 1.2.1.27). Catalysed by malonate-semialdehyde dehydrogenase (acetylating) / methylmalonate-semialdehyde dehydrogenase: A8A54_09330.
  L-Isoleucine <=> (S)-3-Methyl-2-oxopentanoic acid. L-Isoleucine + 2-Oxoglutarate <=> (S)-3-Methyl-2-oxopentanoic acid + L-Glutamate (R02199, EC 2.6.1.42). Catalysed by branched-chain amino acid aminotransferase: A8A54_07150, A8A54_14430.
  L-3-Aminoisobutanoate <=> (S)-Methylmalonate semialdehyde. L-Alanine + (S)-Methylmalonate semialdehyde <=> Pyruvate + L-3-Aminoisobutanoate (R04187, EC 2.6.1.18). Catalysed by beta-alanine--pyruvate transaminase: A8A54_07745.

[Other genes on the map]
  A8A54_04275: oxidoreductase

This pathway is Valine, leucine and isoleucine degradation - Brucella pseudogrignonensis.
KEGG pathway ops00280
Class: Metabolism > Amino acid metabolism

[Modules complete in this genome]
  Leucine degradation, leucine => acetoacetate + acetyl-CoA (M00036)
  Propanoyl-CoA metabolism, propanoyl-CoA => succinyl-CoA (M00741)
